One subsystem of 2490857.3 (emmamglass/ProbioticsAndWomensHealth), a genome-scale metabolic model of Lautropia dentalis: 3 reactions and 7 genes.
The model file names no subsystems; reactions are grouped by the subsystem or pathway that their identifiers have in BiGG, VMH, KEGG or MetaCyc, so a group may be only a fragment of its pathway.
The model names genes by KEGG entries, such as vba:IMCC26134_13785. These are probably homologs, not this organism's own genes.

1. D-Glutamine amidohydrolase, EC 3.5.1.2, 3.5.1.35, 3.5.1.38
   D-Glutamine + H2O → D-Glutamate + NH3  (cytosol)
   Genes: vba:IMCC26134_13785 or hht:F506_08165 or frm:BBG19_0147 or nad:NCTC11293_05111

2. UDP-N-acetylmuramoyl-L-alanine:D-glutamate ligase(ADP-forming), EC 6.3.2.9
   UDP-N-acetylmuramoyl-L-alanine + ATP + D-Glutamate → UDP-N-acetylmuramoyl-L-alanyl-D-glutamate + ADP + Phosphate + H+  (cytosol)
   Genes: lmir:NCTC12852_00830

3. UDP-N-acetylmuramate:L-alanine ligase (ADP-forming), EC 6.3.2.8
   ATP + L-Alanine + UDP-MurNAc → UDP-N-acetylmuramoyl-L-alanine + ADP + Phosphate + H+  (cytosol)
   Genes: ccx:COCOR_06094 or lmir:NCTC12852_00833

Subsystem: D-Glutamine and D-glutamate metabolism